EIF5A hypusination in Trichuris suis

Class: Protein modification. Proteins placed by automatic annotation (unreviewed entries).

Member: deoxyhypusine monooxygenase (EC 1.14.99.29). Genes: M513_06319 (A0A085M6I2)
  [eIF5A protein]-deoxyhypusine + AH2 + O2 = [eIF5A protein]-hypusine + A + H2O [RHEA:14101]
